# Cytoskeleton organisation > microfilament network > actin polymerisation > actin-depolymerizing factor (ADF)

Organism: Lotus japonicus
Source: MapMan bin assignment (MapMan store resource 543)

Genes assigned to this bin (9):
lotjagi4g1v0384300, lotjagi5g1v0068400, lotjagi5g1v0300500, lotjagi4g1v0424900, lotjagi3g1v0521900, lotjagi6g1v0276800, lotjagi5g1v0191100, lotjagi2g1v0433100, lotjagi1g1v0709700

Identifier: 20.2.2.8
Parent bin: Cytoskeleton organisation > microfilament network > actin polymerisation
